# Pentose and glucuronate interconversions - Desulfobulbus propionicus
KEGG pathway dpr00040
Organism: Desulfobulbus propionicus (Prokaryotes > Bacteria > Thermodesulfobacteriota > Desulfobulbus)
Derived from the reference map by orthology, which does not show that the pathway is active here.
Class: Metabolism > Carbohydrate metabolism

Reactions
UDP-glucose <=> UDP-glucuronate. UDP-glucose + H2O + 2 NAD+ <=> UDP-glucuronate + 2 NADH + 2 H+ (R00286, EC 1.1.1.22). Catalysed by UDPglucose 6-dehydrogenase: Despr_2195.
D-Glucuronate <=> L-Gulonate. L-Gulonate + NADP+ <=> D-Glucuronate + NADPH + H+ (R01481, EC 1.1.1.2). Catalysed by alcohol dehydrogenase (NADP+): Despr_0031.
D-Glucose 1-phosphate => UDP-glucose. UTP + D-Glucose 1-phosphate <=> Diphosphate + UDP-glucose (R00289, EC 2.7.7.9). Catalysed by UTP--glucose-1-phosphate uridylyltransferase: Despr_1610.
D-Ribulose 5-phosphate <=> D-Xylulose 5-phosphate (R01529, EC 5.1.3.1). Catalysed by ribulose-phosphate 3-epimerase: Despr_2938.
D-Ribulose 1-phosphate <=> Glycerone phosphate + Glycolaldehyde (R12696, EC 4.1.2.17). Catalysed by L-fuculose-phosphate aldolase: Despr_2491.
